Organism: Prasinoderma coloniale
Source: MapMan bin assignment (PLAZA 5.0)

Genes assigned to this bin (2):
- PRCOL_00005031
- PRCOL_00005550

MapMan bin: Carbohydrate metabolism > sucrose metabolism > biosynthesis > cytosolic phosphoglucose isomerase
Identifier: 3.1.2.4
Parent bin: Carbohydrate metabolism > sucrose metabolism > biosynthesis
